Organism: Xenopus tropicalis

Inferred computationally, by protein orthology, from the curated human pathway; names of forms and residue numbers follow that pathway's proteins.

Steps, following the curated links (steps without a link are placed after those that make their inputs):

1. PRODH2 oxidises HPRO to 1PYR-3OH-5COOH
Reaction: HPRO [mitochondrial matrix] + FAD [mitochondrial inner membrane] → H2O [mitochondrial matrix] + 1PYR-3OH-5COOH [mitochondrial matrix] + FADH2 [mitochondrial inner membrane]
Catalysed by: PRODH2 [mitochondrial inner membrane], proline dehydrogenase activity (EC 1.5.5.2)
Where:
  HPRO = trans-4-hydroxy-L-proline zwitterion
  1PYR-3OH-5COOH = (3R,5S)-1-pyrroline-3-hydroxy-5-carboxylate
PMID: 25697095
Next: step 2

2. ALDH4A1 oxidizes 1PYR-3OH-5COOH
Reaction: NAD + 1PYR-3OH-5COOH + 2 H2O → H+ + NADH + 4OH-L-Glu
Location: mitochondrial matrix
Catalysed by: ALDH4A1 dimer, L-glutamate gamma-semialdehyde dehydrogenase (NAD+) activity (EC 1.2.1.88)
Where:
  4OH-L-Glu = erythro-4-hydroxy-L-glutamate(1-)
  ALDH4A1 dimer = complex of 2 aldh4a1
PMID: 500817, 13681370

3. PRODH oxidises L-Pro to 1PYR-5COOH
Reaction: L-Pro [mitochondrial matrix] + FAD [mitochondrial inner membrane] → 2 H+ [mitochondrial matrix] + 1PYR-5COOH [mitochondrial matrix] + FADH2 [mitochondrial inner membrane]
Catalysed by: PRODH [mitochondrial inner membrane], oxidoreductase activity, acting on the CH-NH group of donors, quinone or similar compound as acceptor (EC 1.5.5)
Where:
  L-Pro = L-proline zwitterion
  1PYR-5COOH = (S)-1-pyrroline-5-carboxylate
PMID: 15662599

4. ALDH4A1 oxidises L-GluSS to Glu
Reaction: L-Glu5S + NAD + H2O → 2 H+ + NADH + L-Glu
Location: mitochondrial matrix
Catalysed by: ALDH4A1 dimer, L-glutamate gamma-semialdehyde dehydrogenase (NAD+) activity (EC 1.2.1.88)
Where:
  L-Glu5S = L-glutamic 5-semialdehyde zwitterion
  L-Glu = L-glutamate(1-)
PMID: 3944130, 9700195, 8621661

Participating genes (3): aldh4a1, prodh, prodh2

Name of the pathway: Proline catabolism
Reactome R-XTR-70688; GO: L-proline catabolic process (GO:0006562)

Parent pathway: Amino acid and derivative metabolism